# Phosphonate and phosphinate metabolism - Coccidioides posadasii
KEGG pathway cpw00440
Organism: Coccidioides posadasii (Eukaryotes > Fungi > Ascomycetes > Eurotiomycetes)
Projected from a reference pathway through KEGG orthologs, so not all of it need apply to this organism.
Class: Metabolism > Metabolism of other amino acids

[Reactions]
  2-Aminoethylphosphonate => CMP-2-aminoethylphosphonate. CTP + 2-Aminoethylphosphonate <=> Diphosphate + CMP-2-aminoethylphosphonate (R04247, EC 2.7.7.14). Catalysed by ethanolamine-phosphate cytidylyltransferase: CPC735_001990.
  CMP-2-aminoethylphosphonate => Diacylglyceryl-2-aminoethylphosphonate. CMP-2-aminoethylphosphonate + 1,2-Diacyl-sn-glycerol <=> CMP + Diacylglyceryl-2-aminoethylphosphonate (R04920, EC 2.7.8.1). Catalysed by ethanolaminephosphotransferase: CPC735_074260, CPC735_057490.
  N-Trimethyl-2-aminoethylphosphonate => CMP-N-trimethyl-2-aminoethylphosphonate. CTP + N-Trimethyl-2-aminoethylphosphonate <=> Diphosphate + CMP-N-trimethyl-2-aminoethylphosphonate (R02590, EC 2.7.7.15). Catalysed by choline-phosphate cytidylyltransferase: CPC735_034720.
